Chagas disease - Sturnira hondurensis
KEGG pathway shon05142
Organism: Sturnira hondurensis (Eukaryotes > Animals > Mammals > Chiroptera)
The steps and any description are KEGG's general ones. This genome's genes are matched to them by orthology.
Class: Human Diseases > Infectious disease: parasitic

[Interactions and regulation (reference wiring, genes placed by orthology)]
  TLR4 indirectly activates TICAM1.
  TICAM1 indirectly induces expression of 118997987 [IFNB] group (118997987 [IFNB], 118997988 [IFNB], 118997989 [IFNB], 118997990 [IFNB]), CCL5 and 119003720 [CCL2].
  IFNG activates IFNGR1/IFNGR2.
  IFNGR1/IFNGR2 indirectly activates NOS2.
  TNF activates TNFRSF1A.
  TNFRSF1A indirectly activates NOS2.
  CALR inhibits 118977733 [C1QG].
  IL10 indirectly inhibits NOS2.
  TGFB1/TGFB2/TGFB3 indirectly inhibits NOS2.
  ACE inhibits KNG1.
  KNG1 activates BDKRB2.
  BDKRB2 activates GNAQ group (GNAQ, GNA11, GNA14, GNA15).
  GNAQ group indirectly activates PLCB4 group (PLCB4, PLCB1, PLCB3, PLCB2).
  GNAI2 group (GNAI2, GNAI3, GNAI1, GNAO1) indirectly activates PLCB4 group.
  GNAL/118996538 [GNAS]/118996540 [GNAS] indirectly activates ADCY1.
  PIK3R2 group (PIK3R2, PIK3R3, PIK3R1, PIK3CD, PIK3CB, 118995662 [PIK3CA_B_D]) activates AKT2/AKT1/AKT3 via Phosphatidylinositol-3,4,5-trisphosphate.
  FASLG activates FAS.
  FAS activates FADD.
  FADD activates CASP8.
  FADD binds CFLAR.
  CFLAR inhibits CASP8.
  TNFRSF1A indirectly activates FADD.
  The complex of TGFBR1 + TGFBR2 activates SMAD2 by phosphorylation.
  SMAD2 induces expression of SERPINE1.
  FAS indirectly activates CASP8.
  CASP8 indirectly activates NFKBIA.
  NFKBIA dissociates from NFKB1/RELA.
  NFKB1/RELA induces expression of IL2.
  The complex of 118995118 [TRAV] + CD3D group (CD3D, CD3E, CD3G, CD247) indirectly activates CASP8.
  MAP2K4 activates MAPK10/MAPK8/MAPK9 by phosphorylation.
  MAPK10/MAPK8/MAPK9 activates FOS/JUN by phosphorylation.
  FOS/JUN induces expression of 118997987 [IFNB] group, CCL5, 119003720 [CCL2], TNF, IL12A/IL12B, CXCL8/118999083 [IL8] and 119001569 [CCL3]/119003723 [CCL3].
  MAPK3/MAPK1 activates FOS/JUN.
  MAPK12 group (MAPK12, MAPK11, MAPK13, MAPK14) activates FOS/JUN.
  MAPK12 group indirectly activates PPP2R1A group (PPP2R1A, PPP2R1B, PPP2R2A, PPP2R2B, PPP2R2C, PPP2R2D, PPP2CA, PPP2CB).
  PPP2R1A group inhibits IRAK1/IRAK4 by dephosphorylation.
  IRAK1/IRAK4 activates TRAF6.
  TRAF6 indirectly activates MAP2K4 and IKBKG/CHUK/IKBKB.
  TRAF6 indirectly activates MAPK3/MAPK1 and MAPK12 group by phosphorylation.
  IKBKG/CHUK/IKBKB phosphorylates NFKBIA.
  NFKB1/RELA activates PPP2R1A group.
  NFKB1/RELA induces expression of IL1B.

[Genes]
  PIK3CD (118986375): phosphatidylinositol 4,5-bisphosphate 3-kinase catalytic subunit delta isoform isoform X1 [K00922; EC 2.7.1.153]
  118995662: phosphatidylinositol-4,5-bisphosphate 3-kinase catalytic subunit alpha/beta/delta [K00922; EC 2.7.1.153]
  PIK3CB (118997522): phosphatidylinositol 4,5-bisphosphate 3-kinase catalytic subunit beta isoform isoform X1 [K00922; EC 2.7.1.153]
  ACE (119003488): angiotensin-converting enzyme isoform X1 [K01283; EC 3.4.15.1]
  FADD (118998399): FAS-associated death domain protein [K02373]
  NFKB1 (118979949): nuclear factor NF-kappa-B p105 subunit isoform X1 [K02580]
  PIK3R2 (118975178): phosphatidylinositol 3-kinase regulatory subunit beta [K02649]
  PIK3R3 (118982454): phosphatidylinositol 3-kinase regulatory subunit gamma isoform X1 [K02649]
  PIK3R1 (118998595): phosphatidylinositol 3-kinase regulatory subunit alpha isoform X1 [K02649]
  TNF (118987585): tumor necrosis factor isoform X1 [K03156]
  TNFRSF1A (119002559): tumor necrosis factor receptor superfamily member 1A isoform X1 [K03158]
  TRAF6 (118983180): TNF receptor-associated factor 6 [K03175; EC 2.3.2.27]
  PPP2R1A (118999829): serine/threonine-protein phosphatase 2A 65 kDa regulatory subunit A alpha isoform isoform X1 [K03456]
  PPP2R1B (119000517): serine/threonine-protein phosphatase 2A 65 kDa regulatory subunit A beta isoform isoform X1 [K03456]
  KNG1 (118983148): kininogen-1 [K03898]
  BDKRB2 (118976804): B2 bradykinin receptor isoform X1 [K03916]
  SERPINE1 (118992847): plasminogen activator inhibitor 1 [K03982]
  118977733: complement C1q subcomponent subunit C-like isoform X1 [K03988]
  C3 (118984567): complement C3 [K03990]
  PPP2R2A (118981873): serine/threonine-protein phosphatase 2A 55 kDa regulatory subunit B alpha isoform isoform X1 [K04354]
  PPP2R2B (118986187): serine/threonine-protein phosphatase 2A 55 kDa regulatory subunit B beta isoform isoform X1 [K04354]
  PPP2R2C (118987064): protein phosphatase 2, regulatory subunit B, gamma [K04354]
  PPP2R2D (118990570): serine/threonine-protein phosphatase 2A 55 kDa regulatory subunit B delta isoform isoform X1 [K04354]
  MAPK3 (119000423): mitogen-activated protein kinase 3 [K04371; EC 2.7.11.24]
  MAPK1 (119001903): mitogen-activated protein kinase 1 [K04371; EC 2.7.11.24]
  FOS (118976823): proto-oncogene c-Fos [K04379]
  PPP2CA (118990083): serine/threonine-protein phosphatase 2A catalytic subunit alpha isoform [K04382; EC 3.1.3.16]
  PPP2CB (118993143): serine/threonine-protein phosphatase 2A catalytic subunit beta isoform [K04382; EC 3.1.3.16]
  TGFBR2 (119004086): TGF-beta receptor type-2 [K04388; EC 2.7.11.30]
  FASLG (118979183): tumor necrosis factor ligand superfamily member 6 [K04389]
  FAS (118987956): tumor necrosis factor receptor superfamily member 6 isoform X1 [K04390]
  CASP8 (118985238): caspase-8 [K04398; EC 3.4.22.61]
  MAP2K4 (118974732): dual specificity mitogen-activated protein kinase kinase 4 isoform X1 [K04430; EC 2.7.12.2]
  MAPK10 (118976281): mitogen-activated protein kinase 10 isoform X1 [K04440; EC 2.7.11.24]
  MAPK8 (118994117): mitogen-activated protein kinase 8 isoform X1 [K04440; EC 2.7.11.24]
  MAPK9 (118995102): mitogen-activated protein kinase 9 isoform X1 [K04440; EC 2.7.11.24]
  MAPK12 (118988883): mitogen-activated protein kinase 12 [K04441; EC 2.7.11.24]
  MAPK11 (118988898): mitogen-activated protein kinase 11 isoform X1 [K04441; EC 2.7.11.24]
  MAPK13 (118998971): mitogen-activated protein kinase 13 [K04441; EC 2.7.11.24]
  MAPK14 (118998973): mitogen-activated protein kinase 14 isoform X1 [K04441; EC 2.7.11.24]
  JUN (118984936): transcription factor AP-1 [K04448]
  AKT2 (118988089): RAC-beta serine/threonine-protein kinase [K04456; EC 2.7.11.1]
  AKT1 (118988441): RAC-alpha serine/threonine-protein kinase [K04456; EC 2.7.11.1]
  AKT3 (119003271): RAC-gamma serine/threonine-protein kinase [K04456; EC 2.7.11.1]
  CHUK (118999523): inhibitor of nuclear factor kappa-B kinase subunit alpha isoform X1 [K04467; EC 2.7.11.10]
  SMAD2 (118978461): mothers against decapentaplegic homolog 2 [K04500]
  IL1B (118981894): interleukin-1 beta [K04519]
  GNAO1 (118983964): guanine nucleotide-binding protein G(o) subunit alpha isoform X1 [K04534]
  GNAI2 (118989455): guanine nucleotide-binding protein G(i) subunit alpha-2 [K04630]
  GNAI3 (118990034): guanine nucleotide-binding protein G(i) subunit alpha [K04630]
  GNAI1 (119000994): guanine nucleotide-binding protein G(i) subunit alpha-1 [K04630]
  118996538: guanine nucleotide-binding protein G(s) subunit alpha-like isoform X1 [K04632]
  118996540: neuroendocrine secretory protein 55-like [K04632]
  GNAL (119001973): guanine nucleotide-binding protein G(olf) subunit alpha [K04633]
  GNAQ (118976055): guanine nucleotide-binding protein G(q) subunit alpha [K04634]
  GNA11 (118984473): guanine nucleotide-binding protein subunit alpha-11 [K04635]
  GNA14 (118976046): guanine nucleotide-binding protein subunit alpha-14 [K04636]
  GNA15 (118984474): guanine nucleotide-binding protein subunit alpha-15 [K04637]
  TGFBR1 (118979591): TGF-beta receptor type-1 [K04674; EC 2.7.11.30]
  IFNG (118989641): interferon gamma [K04687]
  CFLAR (118985241): CASP8 and FADD-like apoptosis regulator [K04724]
  IRAK1 (118994306): interleukin-1 receptor-associated kinase 1 isoform X1 [K04730; EC 2.7.11.1]
  IRAK4 (118997428): interleukin-1 receptor-associated kinase 4 isoform X1 [K04733; EC 2.7.11.1]
  NFKBIA (118993928): NF-kappa-B inhibitor alpha [K04734]
  RELA (118991736): transcription factor p65 [K04735]
  IFNGR1 (118986670): interferon gamma receptor 1 isoform X1 [K05132]
  IFNGR2 (119000289): interferon gamma receptor 2 [K05133]
  IL12A (118987454): interleukin-12 subunit alpha [K05406]
  119001569: C-C motif chemokine 5-like isoform X1 [K05408]
  119003723: C-C motif chemokine 3-like [K05408]
  118997987: interferon beta-2-like [K05415]
  118997988: interferon beta-2-like [K05415]
  118997989: interferon beta-2-like [K05415]
  118997990: interferon beta-2-like [K05415]
  IL12B (118984138): interleukin-12 subunit beta [K05425]
  IL2 (118995277): interleukin-2 [K05429]
  IL10 (119001704): interleukin-10 [K05443]
  TICAM1 (118984530): toll-like receptor adapter molecule 1 [K05842]
  PLCB4 (118990867): 1-phosphatidylinositol 4,5-bisphosphate phosphodiesterase beta-4 isoform X1 [K05858; EC 3.1.4.11]
  PLCB1 (118990869): 1-phosphatidylinositol 4,5-bisphosphate phosphodiesterase beta-1 isoform X1 [K05858; EC 3.1.4.11]
  PLCB3 (118991671): 1-phosphatidylinositol 4,5-bisphosphate phosphodiesterase beta-3 [K05858; EC 3.1.4.11]
  PLCB2 (118993594): 1-phosphatidylinositol 4,5-bisphosphate phosphodiesterase beta-2 [K05858; EC 3.1.4.11]
  CD3D (118994764): T-cell surface glycoprotein CD3 delta chain isoform X1 [K06450]
  CD3E (118994765): T-cell surface glycoprotein CD3 epsilon chain [K06451]
  CD3G (118994762): T-cell surface glycoprotein CD3 gamma chain [K06452]
  CD247 (118979262): T-cell surface glycoprotein CD3 zeta chain isoform X1 [K06453]
  IKBKB (118993207): inhibitor of nuclear factor kappa-B kinase subunit beta isoform X1 [K07209; EC 2.7.11.10]
  IKBKG (118994325): NF-kappa-B essential modulator isoform X1 [K07210]
  ADCY1 (118983483): adenylate cyclase type 1 isoform X1 [K08041; EC 4.6.1.1]
  CALR (118984114): calreticulin [K08057]
  118999083: C-X-C motif chemokine 15-like isoform X1 [K10030]
  CXCL8 (118999088): interleukin-8 [K10030]
  TLR2 (118995387): toll-like receptor 2 isoform X1 [K10159]
  TLR4 (118995970): toll-like receptor 4 [K10160]
  118989412: toll-like receptor 9 [K10161]
  TLR6 (118999645): toll-like receptor 6 [K10169]
  118995118: uncharacterized protein LOC118995118 [K10784]
  CCL5 (119001488): C-C motif chemokine 5 [K12499]
  NOS2 (119003495): LOW QUALITY PROTEIN: nitric oxide synthase, inducible [K13241; EC 1.14.13.39]
  TGFB1 (118982068): transforming growth factor beta-1 proprotein [K13375]
  TGFB2 (119003169): transforming growth factor beta-2 proprotein isoform X1 [K13376]
  TGFB3 (118976756): transforming growth factor beta-3 proprotein [K13377]
  119003720: C-C motif chemokine 2-like [K14624]
